MapMan bin: Nutrient uptake > metal homeostasis > iron > regulation > IRT1-ubiquitin ligase (IDF1)
Species: Glycine max
Database: MapMan bin assignment (PLAZA 5.0)
Identifier: 25.4.2.1.3
Parent bin: Nutrient uptake > metal homeostasis > iron > regulation

Genes assigned to this bin (2):
- LOC102670430 (RING-H2 finger protein ATL56)
- LOC102664895 (RING-H2 finger protein ATL56)
